Pathway: Methane metabolism - Pyrococcus yayanosii
KEGG pathway pya00680
Organism: Pyrococcus yayanosii (Prokaryotes > Archaea > Methanobacteriota > Pyrococcus)
The steps and any description are KEGG's general ones. This genome's genes are matched to them by orthology.
Class: Metabolism > Energy metabolism

Methane is metabolized principally by methanotrophs and methanogens in the global carbon cycle. Methanotrophs consume methane as the only source of carbon, while methanogens produce methane as a metabolic byproduct. Methylotrophs, which are microorganisms that can obtain energy for growth by oxidizing one-carbon compounds, such as methanol and methane, are situated between methanotrophs and methanogens. Methanogens can obtain energy for growth by converting a limited number of substrates to methane under anaerobic conditions. Three types of methanogenic pathways are known: CO2 to methane, methanol to methane, and acetate to methane. Methanogens use 2-mercaptoethanesulfonate (CoM; coenzyme M) as the terminal methyl carrier in methanogenesis and have four enzymes for CoM biosynthesis. Coenzyme B-Coenzyme M heterodisulfide reductase (Hdr), requiring for the final reaction steps of methanogenic pathway, is divided into two types: cytoplasmic HdrABC in most methanogens and membrane-bound HdrED in Methanosarcina species. In methanotrophs and methyltrophs methane is oxidized to form formaldehyde, which is at the diverging point for further oxidation to CO2 for energy source and assimilation for biosynthesis. There are three pathways that convert formaldehyde to C2 or C3 compounds: serine pathway, ribulose monophosphate pathway, and xylulose monophosphate pathway. The first two pathways are found in prokaryotes and the third is found in yeast. As a special case of methylotrophs, various amines can be used as carbon sources in trimethylamine metabolism.

Serine biosynthesis, glycerate-3P => serine (module M00020, partly present)
Step 1: 3-Phospho-D-glycerate => 3-Phosphonooxypyruvate. Reaction R01513. No gene is listed for this step.
Step 2: 3-Phosphonooxypyruvate => O-Phospho-L-serine. O-Phospho-L-serine + 2-Oxoglutarate <=> 3-Phosphonooxypyruvate + L-Glutamate (R04173, EC 2.6.1.52). Catalysed by phosphoserine transaminase: PYCH_11620.
Step 3: O-Phospho-L-serine => L-Serine. O-Phospho-L-serine + H2O <=> L-Serine + Orthophosphate (R00582, EC 3.1.3.3). Catalysed by phosphoserine phosphatase: PYCH_13920.

Further reactions
- Glycine => L-Serine. 5,10-Methylenetetrahydrofolate + Glycine + H2O <=> Tetrahydrofolate + L-Serine (R00945, EC 2.1.2.1). Catalysed by glycine hydroxymethyltransferase: PYCH_02270.
- D-Glycerate => 2-Phospho-D-glycerate. D-Glycerate + ATP <=> 2-Phospho-D-glycerate + ADP (R08572, EC 2.7.1.165). Catalysed by glycerate 2-kinase: PYCH_15520.
- 2-Phospho-D-glycerate <=> Phosphoenolpyruvate. 2-Phospho-D-glycerate <=> Phosphoenolpyruvate + H2O (R00658, EC 4.2.1.11). Catalysed by enolase 1/2/3: PYCH_02580, PYCH_12970.
- Coenzyme M 7-mercaptoheptanoylthreonine-phosphate heterodisulfide => Coenzyme B + Coenzyme M. Coenzyme B + Coenzyme M + 2 Reduced ferredoxin + 2 CO2 + 2 H+ <=> Coenzyme M 7-mercaptoheptanoylthreonine-phosphate heterodisulfide + 2 Oxidized ferredoxin + 2 Formate (R11944, EC 1.8.98.6). Catalysed by formate dehydrogenase (coenzyme F420) alpha subunit: PYCH_11030.
- L-Tyrosine => Tyramine. L-Tyrosine <=> Tyramine + CO2 (R00736, EC 4.1.1.25). Catalysed by tyrosine decarboxylase / aspartate 1-decarboxylase: PYCH_06120.
- Glycerone phosphate <=> D-Fructose 1,6-bisphosphate. D-Fructose 1,6-bisphosphate <=> Glycerone phosphate + D-Glyceraldehyde 3-phosphate (R01068, EC 4.1.2.13). Catalysed by fructose 1,6-bisphosphate aldolase/phosphatase: PYCH_00240; fructose-bisphosphate aldolase, class I: PYCH_14890.
- D-Fructose 1,6-bisphosphate => D-Fructose 6-phosphate. D-Fructose 1,6-bisphosphate + H2O <=> D-Fructose 6-phosphate + Orthophosphate (R00762, EC 3.1.3.11). Catalysed by fructose 1,6-bisphosphate aldolase/phosphatase: PYCH_00240.
- D-Ribulose 5-phosphate + Formaldehyde <=> D-arabino-Hex-3-ulose 6-phosphate (R05338, EC 4.1.2.43). Catalysed by 3-hexulose-6-phosphate synthase / 6-phospho-3-hexuloisomerase: PYCH_13020.
- D-arabino-Hex-3-ulose 6-phosphate <=> D-Fructose 6-phosphate (R05339, EC 5.3.1.27). Catalysed by 3-hexulose-6-phosphate synthase / 6-phospho-3-hexuloisomerase: PYCH_13020.
- L-Serine => 5,10-Methylenetetrahydromethanopterin. L-Serine + 5,6,7,8-Tetrahydromethanopterin <=> 5,10-Methylenetetrahydromethanopterin + Glycine + H2O (R09099, EC 2.1.2.1). Catalysed by glycine hydroxymethyltransferase: PYCH_02270.
- 2-Phospho-D-glycerate <=> 3-Phospho-D-glycerate (R01518, EC 5.4.2.12). Catalysed by 2,3-bisphosphoglycerate-independent phosphoglycerate mutase: PYCH_00670.
- Formate => CO2. Formate + Coenzyme F420 <=> CO2 + Reduced coenzyme F420 (R10797, EC 1.17.98.3). Catalysed by formate dehydrogenase (coenzyme F420) alpha subunit: PYCH_11030.
- Acetyl-CoA => Pyruvate. 2 Reduced ferredoxin + Acetyl-CoA + CO2 + 2 H+ <=> 2 Oxidized ferredoxin + Pyruvate + CoA (R01196, EC 1.2.7.1). Catalysed by pyruvate ferredoxin oxidoreductase alpha subunit: PYCH_06610; pyruvate ferredoxin oxidoreductase beta subunit: PYCH_06600; pyruvate ferredoxin oxidoreductase delta subunit: PYCH_06620; 2-oxoisovalerate/pyruvate ferredoxin oxidoreductase gamma subunit: PYCH_06660.
- Pyruvate => Phosphoenolpyruvate. ATP + Pyruvate + H2O <=> AMP + Phosphoenolpyruvate + Orthophosphate (R00199, EC 2.7.9.2). Catalysed by pyruvate, water dikinase: PYCH_14800.
- Coenzyme F420 => Reduced coenzyme F420. Coenzyme F420 + Hydrogen <=> Reduced coenzyme F420 (R03025, EC 1.12.98.1). Catalysed by coenzyme F420 hydrogenase subunit alpha: PYCH_10960; coenzyme F420 hydrogenase subunit beta: PYCH_10980; coenzyme F420 hydrogenase subunit gamma: PYCH_10970.
- D-Fructose 6-phosphate => D-Fructose 1,6-bisphosphate. ADP + D-Fructose 6-phosphate <=> AMP + D-Fructose 1,6-bisphosphate (R05805, EC 2.7.1.146). Catalysed by ADP-dependent phosphofructokinase/glucokinase: PYCH_02450, PYCH_10910.
